L-arginine biosynthesis in Nocardioides glacieisoli

Class: Amino-acid biosynthesis. Proteins placed by automatic annotation (unreviewed entries).

Sub-pathway: N(2)-acetyl-L-ornithine from L-glutamate
Step 1 of 4: amino-acid N-acetyltransferase (EC 2.3.1.1); glutamate N-acetyltransferase (EC 2.3.1.35). Genes: argJ (EUA06_04075, A0A4Q2S4L7)
  L-glutamate + acetyl-CoA = N-acetyl-L-glutamate + CoA + H(+) [RHEA:24292]
  N(2)-acetyl-L-ornithine + L-glutamate = N-acetyl-L-glutamate + L-ornithine [RHEA:15349]
Step 2 of 4: acetylglutamate kinase (EC 2.7.2.8). Genes: argB (EUA06_04080, A0A4V1RLR9)
  N-acetyl-L-glutamate + ATP = N-acetyl-L-glutamyl 5-phosphate + ADP [RHEA:14629]
Step 3 of 4: N-acetyl-gamma-glutamyl-phosphate reductase (EC 1.2.1.38). Genes: argC (EUA06_04070, A0A4Q2S4L3)
  N-acetyl-L-glutamate 5-semialdehyde + phosphate + NADP(+) = N-acetyl-L-glutamyl 5-phosphate + NADPH + H(+) [RHEA:21588]
Step 4 of 4: acetylornithine transaminase (EC 2.6.1.11). Genes: argD (EUA06_04085, A0A4Q2S8L1)
  N(2)-acetyl-L-ornithine + 2-oxoglutarate = N-acetyl-L-glutamate 5-semialdehyde + L-glutamate [RHEA:18049]

Sub-pathway: carbamoyl phosphate from bicarbonate
Step 1 of 1: carbamoyl-phosphate synthase (glutamine-hydrolyzing) (EC 6.3.5.5). Genes: carA (EUA06_10780, A0A4Q2RPB7)
  hydrogencarbonate + L-glutamine + 2 ATP + H2O = carbamoyl phosphate + L-glutamate + 2 ADP + phosphate + 2 H(+) [RHEA:18633]
  L-glutamine + H2O = L-glutamate + NH4(+) [RHEA:15889]
Step 1 of 1: carbamoyl-phosphate synthase (glutamine-hydrolyzing) (EC 6.3.5.5); carbamoyl-phosphate synthase (ammonia) (EC 6.3.4.16). Genes: carB (EUA06_10775, A0A4Q2RPB4)
  hydrogencarbonate + L-glutamine + 2 ATP + H2O = carbamoyl phosphate + L-glutamate + 2 ADP + phosphate + 2 H(+) [RHEA:18633]
  hydrogencarbonate + NH4(+) + 2 ATP = carbamoyl phosphate + 2 ADP + phosphate + 2 H(+) [RHEA:18029]

Sub-pathway: L-arginine from L-ornithine and carbamoyl phosphate
Step 2 of 3: argininosuccinate synthase (EC 6.3.4.5). Genes: argG (EUA06_04100, A0A4Q2S5X2)
  L-citrulline + L-aspartate + ATP = 2-(N(omega)-L-arginino)succinate + AMP + diphosphate + H(+) [RHEA:10932]
Step 3 of 3: argininosuccinate lyase (EC 4.3.2.1). Genes: argH (EUA06_04105, A0A4Q2S505)
  2-(N(omega)-L-arginino)succinate = fumarate + L-arginine [RHEA:24020]

Not placed at a step:
Other members. Genes: argR (EUA06_04095, A0A4Q2S8B3)
